Pathway: Drug metabolism - other enzymes - Bradysia coprophila
KEGG pathway bcoo00983
Organism: Bradysia coprophila (Eukaryotes > Animals > Insects > Diptera)
Derived from the reference map by orthology, which does not show that the pathway is active here.
Class: Metabolism > Xenobiotics biodegradation and metabolism

Reactions:
  Capecitabine (JAN/USP/INN) => 5'-Deoxy-5-fluorocytidine. Capecitabine + H2O <=> 5'-Deoxy-5-fluorocytidine + 1-Pentanol + CO2 (R08220, EC 3.1.1.1). Catalysed by carboxylesterase 1: Nlg4 (119077853), 119079054, 119080017.
  5'-Deoxy-5-fluorocytidine => Doxifluridine (JP19/INN). 5'-Deoxy-5-fluorocytidine + H2O <=> 5'-Deoxy-5-fluorouridine + Ammonia (R08221, EC 3.5.4.5). Catalysed by cytidine deaminase: 119070944, 119070945.
  Fluorouracil (JP19/USP/INN) => 5,6-Dihydro-5-fluorouracil. 5-FU + NADPH + H+ <=> 5,6-Dihydro-5-fluorouracil + NADP+ (R08226, EC 1.3.1.2). Catalysed by dihydropyrimidine dehydrogenase (NADP+): su(r) (119067419).
  5,6-Dihydro-5-fluorouracil => alpha-Fluoro-beta-ureidopropionic acid. 5,6-Dihydro-5-fluorouracil + H2O <=> alpha-Fluoro-beta-ureidopropionic acid (R08227, EC 3.5.2.2). Catalysed by dihydropyrimidinase: CRMP (119078132).
  alpha-Fluoro-beta-ureidopropionic acid => alpha-Fluoro-beta-alanine. alpha-Fluoro-beta-ureidopropionic acid + H2O <=> alpha-Fluoro-beta-alanine + CO2 + Ammonia (R08228, EC 3.5.1.6). Catalysed by beta-ureidopropionase: 119077641, 119081452, 119085123.
  Fluorouracil (JP19/USP/INN) <=> 5-Fluorouridine. 5-FU + alpha-D-Ribose 1-phosphate <=> 5-Fluorouridine + Orthophosphate (R08229, EC 2.4.2.3). Catalysed by uridine phosphorylase: 119069132.
  5-Fluorouridine => 5-Fluorouridine monophosphate. 5-Fluorouridine + ATP <=> 5-Fluorouridine monophosphate + ADP (R08232, EC 2.7.1.48). Catalysed by uridine kinase: l(2)k01209 (119072421), Uck (119073520).
  5-Fluorouridine monophosphate => 5-Fluorouridine diphosphate. ATP + 5-Fluorouridine monophosphate <=> ADP + 5-Fluorouridine diphosphate (R11891, EC 2.7.4.14). Catalysed by UMP-CMP kinase: Cmpk (119067051).
  5-Fluorouridine diphosphate => 5-Fluorodeoxyuridine diphosphate. 5-Fluorodeoxyuridine diphosphate + Thioredoxin disulfide + H2O <=> 5-Fluorouridine diphosphate + Thioredoxin (R11893, EC 1.17.4.1). Catalysed by ribonucleoside-diphosphate reductase subunit M1: 119078699, RnrL (119078700); ribonucleoside-diphosphate reductase subunit M2: RnrS (119081867).
  5-Fluorodeoxyuridine diphosphate => 5-Fluorodeoxyuridine triphosphate. ATP + 5-Fluorodeoxyuridine diphosphate <=> ADP + 5-Fluorodeoxyuridine triphosphate (R11895, EC 2.7.4.6). Catalysed by nucleoside-diphosphate kinase: nmdyn-D6 (119066934), 119073401, awd (119079439), nmdyn-D7 (119081448), 119085850.
  5-Fluorodeoxyuridine triphosphate => 5-Fluorodeoxyuridine monophosphate. 5-Fluorodeoxyuridine triphosphate + H2O <=> 5-Fluorodeoxyuridine monophosphate + Diphosphate (R11896, EC 3.6.1.23). Catalysed by dUTP diphosphatase: dUTPase (119072614).
  5-Fluorodeoxyuridine monophosphate => 5-Fluorodeoxyuridine diphosphate. ATP + 5-Fluorodeoxyuridine monophosphate <=> ADP + 5-Fluorodeoxyuridine diphosphate (R11892, EC 2.7.4.14). Catalysed by UMP-CMP kinase: Cmpk.
  5-Fluorouridine diphosphate => 5-Fluorouridine triphosphate. ATP + 5-Fluorouridine diphosphate <=> ADP + 5-Fluorouridine triphosphate (R11894, EC 2.7.4.6). Catalysed by nucleoside-diphosphate kinase: nmdyn-D6, 119073401, awd, nmdyn-D7, 119085850.
  Fluorouracil (JP19/USP/INN) => 5-Fluorouridine monophosphate. 5-FU + 5-Phospho-alpha-D-ribose 1-diphosphate <=> 5-Fluorouridine monophosphate + Diphosphate (R08231, EC 2.4.2.10). Catalysed by uridine monophosphate synthetase: r-l (119074614).
  Mercaptopurine (INN) => 6-Thiourate. 6-Mercaptopurine + 2 H2O + 2 Oxygen <=> 6-Thiourate + 2 Hydrogen peroxide (R08235, EC 1.17.3.2). Catalysed by xanthine dehydrogenase/oxidase: 119066738, 119070653, 119073438, 119073440, 119073442, 119074993, 119078880, 119079462, 119081720, ry (119082763), 119083861.
  Mercaptopurine (INN) => 6-Methylmercaptopurine. 6-Mercaptopurine + S-Adenosyl-L-methionine <=> 6-Methylmercaptopurine + S-Adenosyl-L-homocysteine (R08236, EC 2.1.1.67). Catalysed by thiopurine S-methyltransferase: 119075689, 119080397.
  6-Thioinosine-5'-monophosphate => 6-Methylthiopurine 5'-monophosphate ribonucleotide. 6-Thioinosine-5'-monophosphate + S-Adenosyl-L-methionine <=> 6-Methylthiopurine 5'-monophosphate ribonucleotide + S-Adenosyl-L-homocysteine (R08239, EC 2.1.1.67). Catalysed by thiopurine S-methyltransferase: 119075689, 119080397.
  6-Thioinosine-5'-monophosphate => 6-Thioxanthine 5'-monophosphate. 6-Thioinosine-5'-monophosphate + NAD+ + H2O <=> 6-Thioxanthine 5'-monophosphate + NADH + H+ (R08240, EC 1.1.1.205). Catalysed by IMP dehydrogenase: ras (119073267).
  6-Thioxanthine 5'-monophosphate => 6-Thioguanosine monophosphate. 6-Thioxanthine 5'-monophosphate + ATP + L-Glutamine + H2O <=> 6-Thioguanosine monophosphate + AMP + Diphosphate + L-Glutamate (R08244, EC 6.3.5.2). Catalysed by GMP synthase (glutamine-hydrolysing): bur (119085819).
  6-Thioguanosine monophosphate => 6-Methylthioguanosine monophosphate. 6-Thioguanosine monophosphate + S-Adenosyl-L-methionine <=> 6-Methylthioguanosine monophosphate + S-Adenosyl-L-homocysteine (R08246, EC 2.1.1.67). Catalysed by thiopurine S-methyltransferase: 119075689, 119080397.
  6-Mercaptopurine ribonucleoside triphosphate => 6-Thioinosine-5'-monophosphate. 6-Mercaptopurine ribonucleoside triphosphate + H2O <=> 6-Thioinosine-5'-monophosphate + Diphosphate (R08243, EC 3.6.1.66). Catalysed by XTP/dITP diphosphohydrolase: 119068886, 119068887.
  N-Acetylisoniazid => Isonicotinic acid + Acetylhydrazine. N-Acetylisoniazid + H2O <=> Acetylhydrazine + Isonicotinic acid (R08249, EC 3.1.1.1). Catalysed by carboxylesterase 1: Nlg4, 119079054, 119080017.
  Hepatotoxins => R-S-Glutathione. Hepatotoxins + Glutathione <=> R-S-Glutathione (R11905, EC 2.5.1.18). Catalysed by glutathione S-transferase: 119066409, 119066628, 119066791, 119067643, 119068735, 119068998, 119068999, 119069000, 119069270, 119069976, 119069995, 119069999, 119070487, GstD11 (119070488), 119070581, 119070763, 119071332, 119072422, 119072698, 119072851, 119073331, 119073632, 119073637, 119073638, 119075166, 119075349, 119075532, 119075540, 119075811, 119075856, 119076656, 119077430, 119077534, 119077984, 119078471, 119078481, 119078867, 119079474, 119079643, 119079893, 119080090, 119080190, 119080640, 119080767, 119080905, 119081109, 119081110, 119081111, 119081636, 119081702, 119081985, 119082068, 119082277, 119082588, 119082589, 119082590, 119082875, 119084944, 119085774.
  Isoniazid (JP19/USP/INN) => Hydrazine + Isonicotinic acid. Isoniazid + H2O <=> Isonicotinic acid + Hydrazine (R08251, EC 3.1.1.1). Catalysed by carboxylesterase 1: Nlg4, 119079054, 119080017.
  Irinotecan (INN) => SN-38. Irinotecan + H2O <=> SN-38 + 1,4'-Bipiperidine-1'-carboxylic acid (R08255, EC 3.1.1.1). Catalysed by carboxylesterase 1: Nlg4, 119079054, 119080017.
  SN-38 => SN38 glucuronide. SN-38 + UDP-glucuronate <=> SN38 glucuronide + UDP (R08259, EC 2.4.1.17). Catalysed by glucuronosyltransferase: 119066150, 119066782, 119068929, 119070352, 119070428, 119070626, 119070946, 119070948, 119070950, 119071198, 119071410, 119072973, 119072974, 119073138, 119073213, 119073240, 119073242, 119073333, 119073334, 119074361, 119076516, 119076807, 119077740, 119078979, 119080772, 119081013, 119082538, 119082767, 119082769, 119082770, 119082939, 119083017, 119083666, 119083890, 119085735, 119085882.
  SN38 glucuronide => SN-38. SN38 glucuronide + H2O <=> SN-38 + D-Glucuronate (R08260, EC 3.2.1.31). Catalysed by beta-glucuronidase: 119066684, 119066686, 119066687, 119071386.
  NPC => SN-38. NPC + H2O <=> SN-38 + 4-Amino-1-piperidinecarboxylic acid (R08258, EC 3.1.1.1). Catalysed by carboxylesterase 1: Nlg4, 119079054, 119080017.
  Isoniazid (JP19/USP/INN) => Isonicotinoyl radical. Isoniazid + Hydrogen peroxide <=> Isonicotinoyl radical + Diimine + 2 H2O (R11906, EC 1.11.2.2). Catalysed by myeloperoxidase: 119072211, 119073474, 119084658.
